Psychrobacter_glaciei_A27_bc71_testmultiplegenomes (TheMEMOLab/SalmonMicrobialGenomeAtlas_SMGA): Heme synthesis
Organism: Psychrobacter glaciei
8 reactions and 8 genes.

reaction | equation | compartment | EC | gene rule | PMID
Ferrochelatase, Cytosol | Fe2+ + Protoporphyrin -> 2 H+ + Protoheme | cytosol | - | Psychrobacter_glaciei_A27_bc71__testmultiplegenomes.RAST.CDS.707 | -
glutamate-1-semialdehyde aminotransferase | L-Glutamate 1-semialdehyde <-> 5-Amino-4-oxopentanoate | cytosol | 5.4.3.8 | Psychrobacter_glaciei_A27_bc71__testmultiplegenomes.RAST.CDS.389 | -
Porphobilinogen Synthase | 2 5-Amino-4-oxopentanoate -> 2 H2O + H+ + Porphobilinogen | cytosol | 4.2.1.24 | Psychrobacter_glaciei_A27_bc71__testmultiplegenomes.RAST.CDS.1072 or Psychrobacter_glaciei_A27_bc71__testmultiplegenomes.RAST.CDS.1073 | -
Hydroxymethylbilane Synthase | H2O + 4 Porphobilinogen -> Hydroxymethylbilane + 4 Ammonium | cytosol | 2.5.1.61, 4.3.1.8 | Psychrobacter_glaciei_A27_bc71__testmultiplegenomes.RAST.CDS.293 | -
Uroporphyrinogen-Iii Synthase | Hydroxymethylbilane -> H2O + Uroporphyrinogen III | cytosol | 4.2.1.75 | Psychrobacter_glaciei_A27_bc71__testmultiplegenomes.RAST.CDS.294 | -
Uroporphyrinogen Decarboxylase (Uroporphyrinogen Iii) | 4 H+ + Uroporphyrinogen III -> 4 CO2 + Coproporphyrinogen III | cytosol | 4.1.1.37 | Psychrobacter_glaciei_A27_bc71__testmultiplegenomes.RAST.CDS.2347 | -
Coproporphyrinogen Oxidase (O2 Required) | Coproporphyrinogen III + 2 H+ + O2 -> 2 CO2 + 2 H2O + Protoporphyrinogen IX | cytosol | 1.3.3.3 | Psychrobacter_glaciei_A27_bc71__testmultiplegenomes.RAST.CDS.499 | -
uroporphyrinogen decarboxylase (uroporphyrinogen I) | UroporphyrinogenI + 4 H+ -> 4 CO2 + Coproporphyrinogen I | cytosol | - | Psychrobacter_glaciei_A27_bc71__testmultiplegenomes.RAST.CDS.2347 | -